L-lysine degradation via saccharopine pathway in Runella defluvii

Class: Amino-acid degradation. Proteins placed by automatic annotation (unreviewed entries).

Sub-pathway: glutaryl-CoA from L-lysine
Step 6 of 6: dihydrolipoyllysine-residue succinyltransferase (EC 2.3.1.61). Genes: FHS57_001301 (A0A7W5ZHC0)
  N(6)-[(R)-dihydrolipoyl]-L-lysyl-[protein] + succinyl-CoA = N(6)-[(R)-S(8)-succinyldihydrolipoyl]-L-lysyl-[protein] + CoA [RHEA:15213]
